L-leucine biosynthesis in Palleronia sediminis

Class: Amino-acid biosynthesis. Proteins placed by automatic annotation (unreviewed entries).

Sub-pathway: L-leucine from 3-methyl-2-oxobutanoate
Step 1 of 4: 2-isopropylmalate synthase (EC 2.3.3.13). Genes: leuA (E2L08_14825, A0A4R6A040)
  3-methyl-2-oxobutanoate + acetyl-CoA + H2O = (2S)-2-isopropylmalate + CoA + H(+) [RHEA:21524]
Step 2 of 4: 3-isopropylmalate dehydratase (EC 4.2.1.33). Genes: leuC (E2L08_05110, A0A4R6ACF2), leuD (E2L08_05100, A0A4R6AGC6)
  (2R,3S)-3-isopropylmalate = (2S)-2-isopropylmalate [RHEA:32287]
Step 3 of 4: 3-isopropylmalate dehydrogenase (EC 1.1.1.85). Genes: leuB (E2L08_05085, A0A4R6AIJ5)
  (2R,3S)-3-isopropylmalate + NAD(+) = 4-methyl-2-oxopentanoate + CO2 + NADH [RHEA:32271]
Step 4 of 4: branched-chain-amino-acid transaminase (EC 2.6.1.42). Genes: ilvE (E2L08_05405, A0A4R6AIQ0)
  L-isoleucine + 2-oxoglutarate = (S)-3-methyl-2-oxopentanoate + L-glutamate [RHEA:24801]
  L-leucine + 2-oxoglutarate = 4-methyl-2-oxopentanoate + L-glutamate [RHEA:18321]
  L-valine + 2-oxoglutarate = 3-methyl-2-oxobutanoate + L-glutamate [RHEA:24813]
